Glutathione biosynthesis in Meridianimarinicoccus aquatilis

Class: Sulfur metabolism. Proteins placed by automatic annotation (unreviewed entries).

Sub-pathway: glutathione from L-cysteine and L-glutamate
Step 2 of 2: glutathione synthase (EC 6.3.2.3). Genes: gshB (E2L05_00595, A0A4R6B5Z9)
  gamma-L-glutamyl-L-cysteine + glycine + ATP = glutathione + ADP + phosphate + H(+) [RHEA:13557]
